A KEGG organism pathway
Organism: Baekduia sp. Peel2402
Genes are placed on KEGG's reference pathway by orthology. The organism may not use every step.
Only part of this genome's gene assignments is listed here.

Reactions:
Phenylpyruvate <=> L-Phenylalanine. L-Phenylalanine + 2-Oxoglutarate <=> Phenylpyruvate + L-Glutamate (R00694, EC 2.6.1.9). Catalysed by histidinol-phosphate aminotransferase: hisC (ACT01A_04745).

This pathway is Phenylalanine metabolism - Baekduia sp. Peel2402.
KEGG pathway baek00360
Class: Metabolism > Amino acid metabolism
